A KEGG organism pathway
Organism: Idiomarina abyssalis (Prokaryotes > Bacteria > other Gammaproteobacteria > Idiomarina)
The steps and any description are KEGG's general ones. This genome's genes are matched to them by orthology.
Only part of this genome's gene assignments is listed here.

Reaction sequence 1
Step 1: D-Ribulose 5-phosphate <=> D-Arabinose 5-phosphate. D-Arabinose 5-phosphate <=> D-Ribulose 5-phosphate (R01530, EC 5.3.1.13). Catalysed by arabinose-5-phosphate isomerase: K5X84_01855.
Step 2: D-Arabinose 5-phosphate => 3-Deoxy-D-manno-octulosonate 8-phosphate. 3-Deoxy-D-manno-octulosonate 8-phosphate + Orthophosphate <=> Phosphoenolpyruvate + D-Arabinose 5-phosphate + H2O (R03254, EC 2.5.1.55). Catalysed by 2-dehydro-3-deoxyphosphooctonate aldolase (KDO 8-P synthase): kdsA (K5X84_04610).
Step 3: 3-Deoxy-D-manno-octulosonate 8-phosphate => 3-Deoxy-D-manno-octulosonate. 3-Deoxy-D-manno-octulosonate 8-phosphate + H2O <=> 3-Deoxy-D-manno-octulosonate + Orthophosphate (R03350, EC 3.1.3.45). Catalysed by 3-deoxy-D-manno-octulosonate 8-phosphate phosphatase (KDO 8-P phosphatase): kdsC (K5X84_01850).
Step 4: 3-Deoxy-D-manno-octulosonate => CMP-3-deoxy-D-manno-octulosonate. CTP + 3-Deoxy-D-manno-octulosonate <=> Diphosphate + CMP-3-deoxy-D-manno-octulosonate (R03351, EC 2.7.7.38). Catalysed by 3-deoxy-manno-octulosonate cytidylyltransferase (CMP-KDO synthetase): kdsB (K5X84_05075).

Reaction sequence 2
Step 1: UDP-N-acetyl-alpha-D-glucosamine => UDP-2-acetamido-4-dehydro-2,6-dideoxyglucose. UDP-N-acetyl-alpha-D-glucosamine <=> UDP-2-acetamido-4-dehydro-2,6-dideoxyglucose + H2O (R10266, EC 4.2.1.135). Catalysed by UDP-N-acetylglucosamine 4,6-dehydratase: K5X84_02595.
Step 2: UDP-2-acetamido-4-dehydro-2,6-dideoxyglucose => UDP-2-acetamido-2,6-dideoxy-alpha-D-glucose. UDP-2-acetamido-4-dehydro-2,6-dideoxyglucose + NADPH + H+ <=> UDP-2-acetamido-2,6-dideoxy-alpha-D-glucose + NADP+ (R12556, EC 1.1.1.426). Catalysed by UDP-N-acetyl-alpha-D-quinovosamine dehydrogenase: K5X84_02560. Alternatively: UDP-2-acetamido-4-dehydro-2,6-dideoxyglucose + NADH + H+ <=> UDP-2-acetamido-2,6-dideoxy-alpha-D-glucose + NAD+ (R12760, EC 1.1.1.426). Catalysed by UDP-N-acetyl-alpha-D-quinovosamine dehydrogenase: K5X84_02560.

Reaction sequence 3 (genes listed for only part of it)
Step 1: UDP-N-acetyl-alpha-D-glucosamine => UDP-2-acetamido-2,6-dideoxy-beta-L-arabino-hexos-4-ulose. UDP-N-acetyl-alpha-D-glucosamine <=> UDP-2-acetamido-2,6-dideoxy-beta-L-arabino-hexos-4-ulose + H2O (R09697, EC 4.2.1.115). Catalysed by UDP-N-acetylglucosamine 4,6-dehydratase: pseB (K5X84_03420).
Step 2: UDP-2-acetamido-2,6-dideoxy-beta-L-arabino-hexos-4-ulose => UDP-4-amino-4,6-dideoxy-N-acetyl-beta-L-altrosamine. Reaction R09825.
Step 3: UDP-4-amino-4,6-dideoxy-N-acetyl-beta-L-altrosamine => UDP-2,4-bis(acetamido)-2,4,6-trideoxy-beta-L-altropyranose. Reaction R09842.
Step 4: UDP-2,4-bis(acetamido)-2,4,6-trideoxy-beta-L-altropyranose => 2,4-Bis(acetamido)-2,4,6-trideoxy-beta-L-altropyranose. Reaction R09834.
Step 5: 2,4-Bis(acetamido)-2,4,6-trideoxy-beta-L-altropyranose => Pseudaminic acid. 2,4-Bis(acetamido)-2,4,6-trideoxy-beta-L-altropyranose + Phosphoenolpyruvate + H2O <=> Pseudaminic acid + Orthophosphate (R09841, EC 2.5.1.97). Catalysed by pseudaminic acid synthase: pseI (K5X84_03460).
Step 6: Pseudaminic acid => CMP-pseudaminic acid. Pseudaminic acid + CTP <=> CMP-pseudaminic acid + Diphosphate (R09843, EC 2.7.7.81). Catalysed by pseudaminic acid cytidylyltransferase: pseF (K5X84_03430).

Reaction sequence 4 (genes listed for only part of it)
Step 1: UDP-N-acetyl-alpha-D-glucosamine => UDP-N-acetyl-2-amino-2-deoxy-D-glucuronate. UDP-N-acetyl-alpha-D-glucosamine + 2 NAD+ + H2O <=> UDP-N-acetyl-2-amino-2-deoxy-D-glucuronate + 2 NADH + 2 H+ (R00421, EC 1.1.1.136). Catalysed by UDP-N-acetyl-D-glucosamine/UDP-N-acetyl-D-galactosamine dehydrogenase: K5X84_02535.
Step 2: UDP-N-acetyl-2-amino-2-deoxy-D-glucuronate <=> UDP-N-acetyl-D-galactosaminuronic acid. Reaction R08706.
Step 3: From the substrate of step 1: UDP-N-acetyl-alpha-D-glucosamine => UDP-N-acetyl-D-galactosamine. Reaction R00418.
Step 4: UDP-N-acetyl-D-galactosamine => UDP-N-acetyl-D-galactosaminuronic acid. UDP-N-acetyl-D-galactosamine + 2 NAD+ + H2O <=> UDP-N-acetyl-D-galactosaminuronic acid + 2 NADH + 2 H+ (R06894, EC 1.1.1.-). Catalysed by UDP-N-acetyl-D-glucosamine/UDP-N-acetyl-D-galactosamine dehydrogenase: K5X84_02535.

Further reactions
UDP-2,4-diacetamido-2,4,6-trideoxy-beta-L-idose <=> UDP-2,4-diacetamido-2,4,6-trideoxy-beta-L-gulose (R12563, EC 5.1.3.-). Catalysed by UDP-2,4-diacetamido-2,4,6-trideoxy-beta-L-idose 2-epimerase: neuC (K5X84_02505).
2,4-Diacetamido-2,4,6-trideoxy-beta-L-gulose => 5,7-Diacetamido-3,5,7,9-tetradeoxy-L-glycero-D-galacto-non-2-ulosonic acid. 2,4-Diacetamido-2,4,6-trideoxy-beta-L-gulose + Phosphoenolpyruvate + H2O <=> 5,7-Diacetamido-3,5,7,9-tetradeoxy-L-glycero-D-galacto-non-2-ulosonic acid + Orthophosphate (R12565, EC 2.5.1.-). Catalysed by 2,4-diacetamido-2,4,6-trideoxy-beta-L-gulose transferase: neuB (K5X84_02510).
UDP-glucose => UDP-glucuronate. UDP-glucose + H2O + 2 NAD+ <=> UDP-glucuronate + 2 NADH + 2 H+ (R00286, EC 1.1.1.22). Catalysed by UDPglucose 6-dehydrogenase: K5X84_02475.
D-Glucose 1-phosphate <=> UDP-glucose. UTP + D-Glucose 1-phosphate <=> Diphosphate + UDP-glucose (R00289, EC 2.7.7.9). Catalysed by UTP--glucose-1-phosphate uridylyltransferase: galU (K5X84_03650).
N-Acetyl-alpha-D-glucosamine 1-phosphate => UDP-N-acetyl-alpha-D-glucosamine. UTP + N-Acetyl-alpha-D-glucosamine 1-phosphate <=> Diphosphate + UDP-N-acetyl-alpha-D-glucosamine (R00416, EC 2.7.7.23). Catalysed by bifunctional UDP-N-acetylglucosamine pyrophosphorylase / glucosamine-1-phosphate N-acetyltransferase: glmU (K5X84_12405).

This pathway is O-Antigen nucleotide sugar biosynthesis - Idiomarina abyssalis.
KEGG pathway iab00541
Class: Metabolism > Glycan biosynthesis and metabolism

Modules complete in this genome
CMP-KDO biosynthesis, ribulose-5P => CMP-KDO (M00063)
UDP-QuiNAc biosynthesis, UDP-GlcNAc => UDP-QuiNAc (M01009)
